TRNA-queuosine biosynthesis in Commensalibacter intestini

Class: tRNA modification. Proteins placed by automatic annotation (unreviewed entries).

Member: preQ1 synthase (EC 1.7.1.13). Genes: queF (HK18_00110, A0A251ZTH5)
  7-aminomethyl-7-carbaguanine + 2 NADP(+) = 7-cyano-7-carbaguanine + 2 NADPH + 3 H(+) [RHEA:13409]
Member: tRNA-guanosine(34) preQ1 transglycosylase (EC 2.4.2.29). Genes: tgt (HK18_04840, A0A251ZX41)
  7-aminomethyl-7-carbaguanine + guanosine(34) in tRNA = 7-aminomethyl-7-carbaguanosine(34) in tRNA + guanine [RHEA:24104]
Member: S-adenosylmethionine:tRNA ribosyltransferase-isomerase (EC 2.4.99.17). Genes: queA (HK18_04795, A0A251ZX19)
  7-aminomethyl-7-carbaguanosine(34) in tRNA + S-adenosyl-L-methionine = epoxyqueuosine(34) in tRNA + adenine + L-methionine + 2 H(+) [RHEA:32155]
Member: epoxyqueuosine reductase (EC 1.17.99.6). Genes: queG (HK18_04920, A0A251ZX37)
  epoxyqueuosine(34) in tRNA + AH2 = queuosine(34) in tRNA + A + H2O [RHEA:32159]
